A KEGG organism pathway
Organism: Comamonas odontotermitis (Prokaryotes > Bacteria > Betaproteobacteria > Comamonas)
Genes are placed on KEGG's reference pathway by orthology. The organism may not use every step.

Genes:
- hfq (LAD35_12645): RNA chaperone Hfq [K03666]
- trpE (LAD35_21075): anthranilate synthase component I [K01657; EC 4.1.3.27]
- LAD35_21085: aminodeoxychorismate/anthranilate synthase component II [K01658; EC 4.1.3.27]
- LAD35_03250: 3-deoxy-7-phosphoheptulonate synthase [K01626; EC 2.5.1.54]
- LAD35_18835: 3-deoxy-7-phosphoheptulonate synthase [K01626; EC 2.5.1.54]
- LAD35_18315: response regulator [K07667]
- trbJ (LAD35_12155): P-type conjugative transfer protein TrbJ [K20266]
- trbL (LAD35_12160): P-type conjugative transfer protein TrbL [K07344]
- LAD35_19635: ABC transporter substrate-binding protein [K02055]
- LAD35_19655: ABC transporter permease [K02053]
- LAD35_19660: ABC transporter permease [K02054]
- LAD35_14555: ATP-binding cassette domain-containing protein [K02052]
- LAD35_19665: ABC transporter ATP-binding protein [K02052]
- LAD35_00130: ABC transporter substrate-binding protein [K01999]
- LAD35_00850: ABC transporter substrate-binding protein [K01999]
- LAD35_00855: ABC transporter substrate-binding protein [K01999]
- LAD35_01275: ABC transporter substrate-binding protein [K01999]
- LAD35_02850: ABC transporter substrate-binding protein [K01999]
- LAD35_04620: branched-chain amino acid ABC transporter substrate-binding protein [K01999]
- LAD35_05805: branched-chain amino acid ABC transporter substrate-binding protein [K01999]
- LAD35_06095: ABC transporter substrate-binding protein [K01999]
- LAD35_06110: ABC transporter substrate-binding protein [K01999]
- LAD35_06130: ABC transporter substrate-binding protein [K01999]
- LAD35_10670: branched-chain amino acid ABC transporter substrate-binding protein [K01999]
- LAD35_10810: substrate-binding domain-containing protein [K01999]
- LAD35_13605: ABC transporter substrate-binding protein [K01999]
- LAD35_13820: ABC transporter substrate-binding protein [K01999]
- LAD35_15705: ABC transporter substrate-binding protein [K01999]
- LAD35_18020: ABC transporter substrate-binding protein [K01999]
- LAD35_21430: ABC transporter substrate-binding protein [K01999]
- LAD35_21550: ABC transporter substrate-binding protein [K01999]
- LAD35_00120: branched-chain amino acid ABC transporter permease [K01997]
- LAD35_01280: ABC transporter permease [K01997, K01998]
- LAD35_02855: branched-chain amino acid ABC transporter permease [K01997]
- LAD35_06100: branched-chain amino acid ABC transporter permease [K01997]
- livH (LAD35_10665): high-affinity branched-chain amino acid ABC transporter permease LivH [K01997]
- LAD35_10790: branched-chain amino acid ABC transporter permease [K01997]
- LAD35_13600: branched-chain amino acid ABC transporter permease [K01997]
- LAD35_15700: branched-chain amino acid ABC transporter permease [K01997]
- LAD35_16525: branched-chain amino acid ABC transporter permease [K01997]
- LAD35_18010: branched-chain amino acid ABC transporter permease [K01997]
- LAD35_21555: branched-chain amino acid ABC transporter permease [K01997]
- LAD35_00125: branched-chain amino acid ABC transporter permease [K01998]
- LAD35_02860: branched-chain amino acid ABC transporter ATP-binding protein/permease [K01995, K01998]
- LAD35_06105: branched-chain amino acid ABC transporter permease [K01998]
- LAD35_10660: high-affinity branched-chain amino acid ABC transporter permease LivM [K01998]
- LAD35_10785: branched-chain amino acid ABC transporter permease [K01998]
- LAD35_13595: branched-chain amino acid ABC transporter ATP-binding protein/permease [K01995, K01998]
- LAD35_15695: branched-chain amino acid ABC transporter ATP-binding protein/permease [K01995, K01998]
- LAD35_16520: ABC transporter ATP-binding protein [K01998]
- LAD35_18015: branched-chain amino acid ABC transporter permease [K01998]
- LAD35_21560: branched-chain amino acid ABC transporter permease [K01998]
- LAD35_00115: ABC transporter ATP-binding protein [K01995]
- LAD35_06085: ABC transporter ATP-binding protein [K01995]
- livG (LAD35_10655): high-affinity branched-chain amino acid ABC transporter ATP-binding protein LivG [K01995]
- LAD35_10800: ABC transporter ATP-binding protein [K01995]
- LAD35_12330: ABC transporter ATP-binding protein [K01995]
- LAD35_16515: ABC transporter ATP-binding protein [K01995]
- LAD35_18005: ABC transporter ATP-binding protein [K01995]
- LAD35_21565: ABC transporter ATP-binding protein [K01995]
- LAD35_00135: ABC transporter ATP-binding protein [K01996]
- LAD35_02865: ABC transporter ATP-binding protein [K01996]
- LAD35_06090: ABC transporter ATP-binding protein [K01996]
- LAD35_10650: ABC transporter ATP-binding protein [K01996]
- LAD35_10795: ABC transporter ATP-binding protein [K01996]
- LAD35_12325: ABC transporter ATP-binding protein [K01996]
- LAD35_13590: ABC transporter ATP-binding protein [K01996]
- LAD35_15690: ABC transporter ATP-binding protein [K01996]
- LAD35_16510: ABC transporter ATP-binding protein [K01996]
- LAD35_18025: ABC transporter ATP-binding protein [K01996]
- LAD35_21570: ABC transporter ATP-binding protein [K01996]
- LAD35_00110: AMP-binding protein [K01897; EC 6.2.1.3]
- LAD35_11515: long-chain fatty acid--CoA ligase [K01897; EC 6.2.1.3]
- LAD35_18030: AMP-binding protein [K01897; EC 6.2.1.3]
- LAD35_19270: AMP-binding protein [K01897; EC 6.2.1.3]
- LAD35_20940: AMP-binding protein [K01897; EC 6.2.1.3]
- LAD35_00100: Crp/Fnr family transcriptional regulator [K10914]
- LAD35_07375: Crp/Fnr family transcriptional regulator [K10914]
- ribD (LAD35_04775): bifunctional diaminohydroxyphosphoribosylaminopyrimidine deaminase/5-amino-6-(5-phosphoribosylamino)uracil reductase RibD [K11752; EC 3.5.4.26, 1.1.1.193]
- LAD35_01515: efflux transporter outer membrane subunit [K18139]
- LAD35_02205: efflux transporter outer membrane subunit [K18139]
- LAD35_05930: efflux transporter outer membrane subunit [K18139]
- LAD35_08095: efflux transporter outer membrane subunit [K18139]
- LAD35_10445: efflux transporter outer membrane subunit [K18139]
- LAD35_14470: efflux transporter outer membrane subunit [K18139]
- LAD35_01340: ABC transporter substrate-binding protein [K02035]
- LAD35_01535: ABC transporter substrate-binding protein [K02035]
- LAD35_04700: ABC transporter substrate-binding protein [K02035]
- LAD35_13915: ABC transporter substrate-binding protein [K02035]
- LAD35_15335: ABC transporter substrate-binding protein [K02035]
- LAD35_16900: ABC transporter substrate-binding protein [K02035]
- LAD35_17845: ABC transporter substrate-binding protein [K02035]
- LAD35_17860: ABC transporter substrate-binding protein [K02035]
- LAD35_19970: ABC transporter substrate-binding protein [K02035]
- LAD35_19975: ABC transporter substrate-binding protein [K02035]
- LAD35_20250: ABC transporter substrate-binding protein [K02035]
- LAD35_20635: ABC transporter substrate-binding protein [K02035]
- LAD35_01320: ABC transporter permease [K02033]
- LAD35_04705: ABC transporter permease [K02033]
- LAD35_16880: ABC transporter permease [K02033]
- LAD35_17855: ABC transporter permease [K02033]
- LAD35_19965: ABC transporter permease [K02033]
- LAD35_20640: ABC transporter permease [K02033]
- LAD35_01325: ABC transporter permease [K02034]
- LAD35_04710: ABC transporter permease [K02034]
- LAD35_16885: ABC transporter permease [K02034]
- LAD35_17840: ABC transporter permease [K02034]
- LAD35_19960: ABC transporter permease [K02034]
- LAD35_20645: ABC transporter permease [K02034]
- LAD35_01330: ABC transporter ATP-binding protein [K02031]
- LAD35_04715: ABC transporter ATP-binding protein [K02031]
- LAD35_16890: ABC transporter ATP-binding protein [K02031]
- LAD35_17835: ABC transporter ATP-binding protein [K02031]
- LAD35_19955: ABC transporter ATP-binding protein [K02031]
- LAD35_20650: ABC transporter ATP-binding protein [K02031]
- LAD35_01335: ATP-binding cassette domain-containing protein [K02032]
- LAD35_04720: ABC transporter ATP-binding protein [K02032]
- LAD35_16895: ATP-binding cassette domain-containing protein [K02032]
- LAD35_17830: dipeptide ABC transporter ATP-binding protein [K02032]
- LAD35_19950: ATP-binding cassette domain-containing protein [K02032]
- LAD35_20655: ATP-binding cassette domain-containing protein [K02032]
- yidC (LAD35_20255): membrane protein insertase YidC [K03217]
- secE (LAD35_02345): preprotein translocase subunit SecE [K03073]
- secG (LAD35_05995): preprotein translocase subunit SecG [K03075]
- secY (LAD35_21340): preprotein translocase subunit SecY [K03076]
- yajC (LAD35_19495): preprotein translocase subunit YajC [K03210]
- secA (LAD35_17175): preprotein translocase subunit SecA [K03070; EC 7.4.2.8]
- ftsY (LAD35_04140): signal recognition particle-docking protein FtsY [K03110]
- secB (LAD35_04230): protein-export chaperone SecB [K03071]
- ffh (LAD35_03345): signal recognition particle protein [K03106; EC 3.6.5.4]
- LAD35_01205: phospholipase C, phosphocholine-specific [K01114; EC 3.1.4.3]

Compounds on the reference map, across all species:
Oxygen; Orthophosphate; Sulfate; Succinate semialdehyde; 4-Aminobutanoate; L-Noradrenaline; L-Adrenaline; L-Fucose; N-Butyryl-L-homoserine lactone; N-(3-Oxooctanoyl)homoserine lactone; N-Heptanoylhomoserine lactone; N-(3-Hydroxy-7-cis-tetradecenoyl)homoserine lactone; 2-Heptyl-3-hydroxy-quinolone; AI-2; 3',5'-Cyclic diGMP; CAI-1; N-Acyl-L-homoserine lactone; cis-11-Methyl-2-dodecenoic acid; 2-Heptyl-4(1H)-quinolone; N-(4-Coumaroyl)-L-homoserine lactone; (4S)-4-Hydroxy-5-phosphooxypentane-2,3-dione; N-(3-Hydroxybutanoyl)-L-homoserine lactone; N-Hexanoyl-L-homoserine lactone; N-(3-Oxohexanoyl)-L-homoserine lactone; N-Octanoyl-L-homoserine lactone; N-3-Hydroxyoctanoyl-L-homoserine lactone; N-3-Oxo-dodecanoyl-L-homoserine lactone; cis-2-Dodecenoic acid; AIP-1; CSP; CSP; Blp; SHP2; SHP3; cCF10; iCF10; cAD1; iAD1; ComX pheromone; PhrA pentapeptide; PhrC pentapeptide; PhrE pentapeptide; PhrF pentapeptide; PhrG pentapeptide; PhrH pentapeptide; PhrK pentapeptide; NprX peptide; PapR peptide; AIP-2; AIP-3; AIP-4; AgrD peptide; AgrD1 peptide; GBAP; R-THMF

Name of this pathway: Quorum sensing - Comamonas odontotermitis
KEGG pathway codo02024
Class: Cellular Processes > Cellular community - prokaryotes

Quorum sensing (QS) is a regulatory system that allows bacteria to share information about cell density and adjust gene expression accordingly. All QS bacteria produce and release chemical signal molecules called autoinducers (AIs) that increase in concentration as a function of cell density. The most commonly studied AIs belong to one of the following three categories: acylated homoserine lactones, also referred to as AI-1, used by Gram-negative bacteria; peptide signals, used by Gram-positive bacteria; and AI-2, used by both Gram-negative and Gram-positive bacteria. QS can be divided into at least 4 steps: production of AIs by the bacterial cell; release of AIs, either actively or passively, into the surrounding environment; recognition of AIs by specific receptors; and leading to changes in gene regulation once they exceed a threshold concentration. The processes controlled by QS include virulence, competence, conjugation, antibiotic production, motility, sporulation, and biofilm formation.

Related pathways:
- Flagellar assembly
